# Chromatin organisation > post-translational histone modification > histone deacetylation > HD1 histone deacetylase family

Organism: Quercus lobata
Source: MapMan bin assignment (PLAZA 5.0)

Chromatin organisation > post-translational histone modification > histone deacetylation > HD1 histone deacetylase family > class-I histone deacetylase activities (17):
- HDA08 (histone deacetylase 8)
- HDA6 (histone deacetylase 6)
- HDA9 (histone deacetylase 9)
- HOS15 (WD-40 repeat family protein)
- LOC115955322 (Duplicated homeodomain-like superfamily protein)
- LOC115972002 (uncharacterized LOC115972002)
- LOC115974283 (histone deacetylase complex subunit)
- LOC115974747 (histone deacetylase 19-like)
- LOC115979987 (WD40 repeat-containing protein HOS15-like)
- QL01p006357
- QL01p022252
- QL02p003120
- QL02p003212
- QL11p057119
- SAP18 (SIN3 associated polypeptide P18)
- SNL2 (SIN3-like 2)
- SNL4 (SIN3-like 4)

Chromatin organisation > post-translational histone modification > histone deacetylation > HD1 histone deacetylase family > class-II histone deacetylase (6):
QL10p043125, QL10p043286, QL10p043184, HDA08, QL10p022503, HDA05

Chromatin organisation > post-translational histone modification > histone deacetylation > HD1 histone deacetylase family > class-III histone deacetylase (1):
- HDA2 (histone deacetylase 2)

Identifier: 12.3.2.1
Parent bin: Chromatin organisation > post-translational histone modification > histone deacetylation
Child terms with annotated genes: Chromatin organisation > post-translational histone modification > histone deacetylation > HD1 histone deacetylase family > class-I histone deacetylase activities (17); Chromatin organisation > post-translational histone modification > histone deacetylation > HD1 histone deacetylase family > class-II histone deacetylase (6); Chromatin organisation > post-translational histone modification > histone deacetylation > HD1 histone deacetylase family > class-III histone deacetylase (1)
